Molybdopterin biosynthesis in Pseudomonas deceptionensis

Class: Cofactor biosynthesis. Proteins placed by automatic annotation (unreviewed entries).

Member: molybdopterin synthase (EC 2.8.1.12). Genes: SAMN04489800_4653 (A0A0J6J8V9)
  2 [molybdopterin-synthase sulfur-carrier protein]-C-terminal-Gly-aminoethanethioate + cyclic pyranopterin phosphate + H2O = molybdopterin + 2 [molybdopterin-synthase sulfur-carrier protein]-C-terminal Gly-Gly + 2 H(+) [RHEA:26333]
Member: molybdopterin molybdotransferase (EC 2.10.1.1). Genes: SAMN04489800_2205 (A0A0J6GG61)
  adenylyl-molybdopterin + molybdate = Mo-molybdopterin + AMP + H(+) [RHEA:35047]
Member: cyclic pyranopterin monophosphate synthase (EC 4.6.1.17). Genes: moaC (SAMN04489800_4655, A0A1H5P733)
  (8S)-3',8-cyclo-7,8-dihydroguanosine 5'-triphosphate = cyclic pyranopterin phosphate + diphosphate [RHEA:49580]
Other members. Genes: SAMN04489800_4654 (A0A0J6GDE1), SAMN04489800_2204 (A0A0J6GH23)
